Riboflavin biosynthesis in Trinickia fusca

Class: Cofactor biosynthesis. Proteins placed by automatic annotation (unreviewed entries).

Sub-pathway: 2-hydroxy-3-oxobutyl phosphate from D-ribulose 5-phosphate
Step 1 of 1: 3,4-dihydroxy-2-butanone-4-phosphate synthase (EC 4.1.99.12). Genes: ribB (D7S89_06895, A0A494XJ87), ribB (D7S89_10075, A0A494XKF9)
  D-ribulose 5-phosphate = (2S)-2-hydroxy-3-oxobutyl phosphate + formate + H(+) [RHEA:18457]

Sub-pathway: 5-amino-6-(D-ribitylamino)uracil from GTP
Step 1 of 4: GTP cyclohydrolase II (EC 3.5.4.25). Genes: ribA (D7S89_24615, A0A494X6N5)
  GTP + 4 H2O = 2,5-diamino-6-hydroxy-4-(5-phosphoribosylamino)-pyrimidine + formate + 2 phosphate + 3 H(+) [RHEA:23704]
Step 2 of 4: diaminohydroxyphosphoribosylaminopyrimidine deaminase (EC 3.5.4.26); 5-amino-6-(5-phosphoribosylamino)uracil reductase (EC 1.1.1.193). Genes: ribD (D7S89_06785, A0A494XKX1)
  2,5-diamino-6-hydroxy-4-(5-phosphoribosylamino)-pyrimidine + H2O + H(+) = 5-amino-6-(5-phospho-D-ribosylamino)uracil + NH4(+) [RHEA:21868]
  5-amino-6-(5-phospho-D-ribitylamino)uracil + NADP(+) = 5-amino-6-(5-phospho-D-ribosylamino)uracil + NADPH + H(+) [RHEA:17845]

Sub-pathway: riboflavin from 2-hydroxy-3-oxobutyl phosphate and 5-amino-6-(D-ribitylamino)uracil
Step 1 of 2: 6,7-dimethyl-8-ribityllumazine synthase (EC 2.5.1.78). Genes: ribH (D7S89_06900, A0A494XJP0)
  (2S)-2-hydroxy-3-oxobutyl phosphate + 5-amino-6-(D-ribitylamino)uracil = 6,7-dimethyl-8-(1-D-ribityl)lumazine + phosphate + 2 H2O + H(+) [RHEA:26152]
